One subsystem of EMBL GEMs Vibrio alginolyticus NBRC 15630 ATCC 17749, a genome-scale metabolic model of Vibrio alginolyticus NBRC 15630 ATCC 17749: 38 reactions and 32 genes.
The model file names no subsystems; reactions are grouped by the subsystem or pathway that their identifiers have in BiGG, VMH, KEGG or MetaCyc, so a group may be only a fragment of its pathway.

- ATP [cytosol] + H2O [cytosol] + KDO(2)-lipid IV(A) [periplasm] -> ADP [cytosol] + H+ [cytosol] + Phosphate [cytosol] + KDO(2)-lipid IV(A) [extracellular space]. KDO(2)-lipid IV A transport via ABC system (periplasm to extracellular), encoded by lptG [WP_005381071_1] and lptF [WP_005381072_1] and lptC [WP_005381106_1] and lptA [WP_005381109_1] and lptB [WP_005381111_1].
- D-Arabinose 5-phosphate + H2O + Phosphoenolpyruvate -> 3-Deoxy-D-manno-octulosonate 8-phosphate + Phosphate in the cytosol. 3-deoxy -D-manno-octulosonic -acid 8-phosphate synthase (EC 2.5.1.55), encoded by WP_005384095.1.
- H2O + 3-Deoxy-D-manno-octulosonate 8-phosphate -> 3-Deoxy-D-manno-2-octulosonate + Phosphate in the cytosol. 3-deoxy-manno-octulosonate-8-phosphatase (EC 3.1.3.45), no gene assigned.
- CTP + 3-Deoxy-D-manno-2-octulosonate -> CMP-3-deoxy-D-manno-octulosonate + Diphosphate in the cytosol. 3-deoxy-manno-octulosonate cytidylyltransferase (EC 2.7.7.38), encoded by WP_017820020.1.
- CMP-3-deoxy-D-manno-octulosonate + 2,3,2'3'-Tetrakis(beta-hydroxymyristoyl)-D-glucosaminyl-1,6-beta-D-glucosamine 1,4'-bisphosphate -> CMP + H+ + KDO-lipid IV(A) in the cytosol. 3-deoxy-D-manno-octulosonic acid transferase (EC 2.4.99.12), encoded by WP_017820718.1.
- CMP-3-deoxy-D-manno-octulosonate + KDO-lipid IV(A) -> CMP + H+ + KDO(2)-lipid IV(A) in the cytosol. 3-deoxy-D-manno-octulosonic acid transferase (EC 2.4.99.13), encoded by WP_017820718.1.
- Dodecanoyl-ACP (n-C12:0ACP) + KDO(2)-lipid IV(A) -> Acyl carrier protein + KDO(2)-lipid IV(A) with laurate in the cytosol. Endotoxin Synthesis (lauroyl transferase) (EC 2.3.1.241), encoded by WP_031777194.1.
- (R)-3-Hydroxytetradecanoyl-[acyl-carrier protein] + UDP-N-acetyl-D-glucosamine <-> Acyl carrier protein + UDP-3-O-(3-hydroxytetradecanoyl)-N-acetylglucosamine in the cytosol. UDP-N-acetylglucosamine acyltransferase (EC 2.3.1.129), encoded by lpxA [WP_005380357_1] or (acpP [WP_004406112_1] and lpxA [WP_005380357_1]).
- H2O + UDP-3-O-(3-hydroxytetradecanoyl)-N-acetylglucosamine -> Acetate + UDP-3-O-(3-hydroxytetradecanoyl)-D-glucosamine in the cytosol. UDP-3-O-acetylglucosamine deacetylase (EC 3.5.1.108), encoded by lpxC [WP_005381871_1].
- (R)-3-Hydroxytetradecanoyl-[acyl-carrier protein] + UDP-3-O-(3-hydroxytetradecanoyl)-D-glucosamine -> Acyl carrier protein + H+ + UDP-2,3-bis(3-hydroxytetradecanoyl)glucosamine in the cytosol. UDP-3-O-(3-hydroxymyristoyl)glucosamine acyltransferase (EC 2.3.1.191), encoded by WP_005380347.1.
- 2,3-Bis(3-hydroxytetradecanoyl)-beta-D-glucosaminyl 1-phosphate + UDP-2,3-bis(3-hydroxytetradecanoyl)glucosamine -> H+ + Lipid A Disaccharide + UDP in the cytosol. Lipid A disaccaride synthase (EC 2.4.1.182), encoded by WP_017636041.1.
- ATP + Lipid A Disaccharide -> ADP + H+ + 2,3,2'3'-Tetrakis(beta-hydroxymyristoyl)-D-glucosaminyl-1,6-beta-D-glucosamine 1,4'-bisphosphate in the cytosol. Tetraacyldisaccharide 4'kinase (EC 2.7.1.130), encoded by WP_017820019.1.
- H2O + UDP-2,3-bis(3-hydroxytetradecanoyl)glucosamine -> 2 H+ + 2,3-Bis(3-hydroxytetradecanoyl)-beta-D-glucosaminyl 1-phosphate + UMP in the cytosol. UDP-sugar hydrolase (EC 3.6.1.54), encoded by WP_017819985.1 or WP_017821721.1.
- KDO(2)-lipid IV(A) with laurate + Myristoyl-ACP (n-C14:0ACP) -> Acyl carrier protein + KDO(2)-lipid (A) in the cytosol. Endotoxin Synthesis (myristoyl transferase) (EC 2.3.1.243), encoded by lpxM [WP_005379461_1].
- ADP-L-glycero-D-manno-heptose + KDO(2)-lipid (A) -> ADP + H+ + Heptosyl-kdo2-lipidA in the cytosol. Heptosyltransferase I (LPS core synthesis) (EC 2.4), no gene assigned.
- ADP-L-glycero-D-manno-heptose + Heptosyl-kdo2-lipidA -> ADP + H+ + Heptosyl-heptosyl-kdo2-lipidA in the cytosol. Heptosyltransferase II (LPS core synthesis) (EC 2), encoded by WP_017820712.1 or WP_017820719.1.
- Heptosyl-heptosyl-kdo2-lipidA + UDPglucose -> H+ + UDP + Glucosyl-heptosyl-heptosyl-kdo2-lipidA in the cytosol. Glucosyltransferase (LPS core synthesis) (glucosyl-(1->4Hep1)-heptosyl-(1->3)-heptosyl-(1->5)-kdo2-lipidA), encoded by NAL94_RS22565 [WP_005395793_1].
- ADP-L-glycero-D-manno-heptose + Glucosyl-heptosyl-heptosyl-kdo2-lipidA -> ADP + H+ + Heptosyl-glucosyl-heptosyl-heptosyl-kdo2-lipidA in the cytosol. Heptosyltransferase (LPS core synthesis) (heptosyl-(1->3Hep2)-glucosyl-(1->4Hep1)-heptosyl-(1->3)-heptosyl-(1->5)-kdo2-lipidA), no gene assigned.
- ATP [cytosol] + H2O [cytosol] + Heptosyl-glucosyl-heptosyl-heptosyl-kdo2-lipidA [cytosol] -> ADP [cytosol] + H+ [cytosol] + Phosphate [cytosol] + Heptosyl-glucosyl-heptosyl-heptosyl-kdo2-lipidA [periplasm]. Geobacter metallireucens modelified lipid A transport via ABC system (periplasm), encoded by WP_017820975.1.
- Undecaprenyl phosphate-4-amino-4-deoxy-L-arabinose + Heptosyl-glucosyl-heptosyl-heptosyl-kdo2-lipidA -> Undecaprenyl phosphate + 4-Amino-4-deoxy-L-arabinose modified core oligosaccharide lipid A (G. metallireducens, variant 1) in the periplasm. 4-amino-4-deoxy-L-arabinotransferase (LPS lipid A modification, periplasmic face of membrane)), encoded by WP_017820494.1.
- ATP [cytosol] + H2O [cytosol] + 4-Amino-4-deoxy-L-arabinose modified core oligosaccharide lipid A (G. metallireducens, variant 1) [periplasm] -> ADP [cytosol] + H+ [cytosol] + Phosphate [cytosol] + 4-Amino-4-deoxy-L-arabinose modified core oligosaccharide lipid A (G. metallireducens, variant 1) [extracellular space]. G. metallireducens core lipid A transport via ABC system (periplasm to extracellular), no gene assigned.
- Undecaprenyl phosphate [periplasm] -> Undecaprenyl phosphate [cytosol]. Undecaprenyl phosphate transport (cytoplasm to periplasm), no gene assigned.
- ATP [cytosol] + H2O [cytosol] + KDO(2)-lipid (A) [cytosol] -> ADP [cytosol] + H+ [cytosol] + Phosphate [cytosol] + KDO(2)-lipid (A) [periplasm]. Lipid A transport via ABC system (periplasm), encoded by WP_017820018.1 or WP_017820975.1.
- ATP [cytosol] + H2O [cytosol] + KDO(2)-lipid (A) [periplasm] -> ADP [cytosol] + H+ [cytosol] + Phosphate [cytosol] + KDO(2)-lipid (A) [extracellular space]. Lipid A transport via ABC system (periplasm to extracellular), encoded by lptG [WP_005381071_1] and lptF [WP_005381072_1] and lptC [WP_005381106_1] and lptA [WP_005381109_1] and lptB [WP_005381111_1].
- KDO(2)-lipid (A) + Phosphatidylethanolamine (dioctadec-11-enoyl, n-C18:1) -> 1,2-Diacyl-sn-glycerol (dioctadec-11-enoyl, n-C18:1) + Phosphoethanolamine KDO(2)-lipid (A) in the periplasm. Phosphoethanolamine transferase (c-C16:1), encoded by WP_017819857.1.
- ATP [cytosol] + H2O [cytosol] + Phosphoethanolamine KDO(2)-lipid (A) [periplasm] -> ADP [cytosol] + H+ [cytosol] + Phosphate [cytosol] + Phosphoethanolamine KDO(2)-lipid (A) [extracellular space]. Phosphoethanolamine lipid A transport via ABC system (periplasm to extracellular), encoded by lptG [WP_005381071_1] and lptF [WP_005381072_1] and lptC [WP_005381106_1] and lptA [WP_005381109_1] and lptB [WP_005381111_1].
- Cis-hexadec-9-enoyl-[acyl-carrier protein] (n-C16:1) + KDO(2)-lipid IV(A) -> Acyl carrier protein + KDO(2)-lipid IV(A) with palmitoleoyl in the cytosol. Endotoxin Synthesis (palmitoleoyl ACP), encoded by WP_031777194.1.
- KDO(2)-lipid IV(A) with palmitoleoyl + Myristoyl-ACP (n-C14:0ACP) -> Acyl carrier protein + Cold adapted KDO(2)-lipid (A) in the cytosol. Endotoxin Synthesis (myristoyl transferase), encoded by lpxM [WP_005379461_1].
- ATP [cytosol] + H2O [cytosol] + Cold adapted KDO(2)-lipid (A) [cytosol] -> ADP [cytosol] + H+ [cytosol] + Phosphate [cytosol] + Cold adapted KDO(2)-lipid (A) [periplasm]. Lipid (cold) A transport via ABC system (periplasm), encoded by WP_017820018.1.
- ATP [cytosol] + H2O [cytosol] + Cold adapted KDO(2)-lipid (A) [periplasm] -> ADP [cytosol] + H+ [cytosol] + Phosphate [cytosol] + Cold adapted KDO(2)-lipid (A) [extracellular space]. Cold lipid A transport via ABC system (periplasm to extracellular), encoded by lptG [WP_005381071_1] and lptF [WP_005381072_1] and lptC [WP_005381106_1] and lptA [WP_005381109_1] and lptB [WP_005381111_1].
- Sedoheptulose 7-phosphate -> D-Glycero-D-manno-heptose 7-phosphate in the cytosol. Sedoheptulose 7-phosphate isomerase (EC 5.3.1.28), encoded by NAL94_RS21425 [WP_005372901_1] or WP_017820740.1 or WP_021707579.1.
- ATP + D-Glycero-D-manno-heptose 7-phosphate -> ADP + D-Glycero-D-manno-heptose 1,7-bisphosphate + H+ in the cytosol. D-glycero-D-manno-heptose 7-phosphate kinase, encoded by WP_017820249.1.
- D-Glycero-D-manno-heptose 1,7-bisphosphate + H2O -> D-Glycero-D-manno-heptose 1-phosphate + Phosphate in the cytosol. D-glycero-D-manno-heptose 1,7-bisphosphate phosphatase, encoded by gmhB [WP_005381961_1].
- ATP + D-Glycero-D-manno-heptose 1-phosphate + H+ -> ADP-D-glycero-D-manno-heptose + Diphosphate in the cytosol. D-glycero-D-manno-hepose 1-phosphate adenyltransferase (EC 2.7.7.70), encoded by WP_017820249.1.
- ADP-D-glycero-D-manno-heptose -> ADP-L-glycero-D-manno-heptose in the cytosol. ADP-D-glycero-D-manno-heptose epimerase (EC 5.1.3.20), encoded by WP_005379462.1.
- NAD+ + UDP-D-glucuronate -> CO2 + NADH + UDP-4-keto-pyranose in the cytosol. UDP-glucuronate C-4'' decarboxylase (EC 1.1.1.305), encoded by WP_017819915.1.
- L-Glutamate + UDP-4-keto-pyranose <-> 2-Oxoglutarate + Uridine 5''-diphospho-{beta}-4-deoxy-4-amino-L-arabinose in the cytosol. UDP-4''-ketopentose:UDP-4-amino-4-deoxy-L-arabinose aminotransferase (EC 2.6.1.87), no gene assigned.
- Undecaprenyl phosphate-4-amino-4-deoxy-L-arabinose [cytosol] -> Undecaprenyl phosphate-4-amino-4-deoxy-L-arabinose [periplasm]. Transport (cytoplasm to periplasm), no gene assigned.

Subsystem: Lipopolysaccharide Biosynthesis / Recycling